One subsystem of EMBL GEMs Salisaeta longa DSM 21114, a genome-scale metabolic model of Salisaeta longa DSM 21114: 4 reactions and 5 genes.
The model file names no subsystems; reactions are grouped by the subsystem or pathway that their identifiers have in BiGG, VMH, KEGG or MetaCyc, so a group may be only a fragment of its pathway.

reaction | equation | compartment | EC | gene rule | PMID
Methylglyoxal synthase | Dihydroxyacetone phosphate -> Methylglyoxal + Phosphate | cytosol | 4.2.3.3 | WP_028566907.1 (can also be spontaneous) | -
Aldose reductase (methylglyoxal) | H+ + Methylglyoxal + NADPH -> Acetol + NADP+ | cytosol | 1.1.1.- | WP_022835571.1 | -
Lactoylglutathione lyase | Reduced glutathione + Methylglyoxal -> (R)-S-Lactoylglutathione | cytosol | 4.4.1.5 | WP_022834425.1 | -
Hydroxyacylglutathione hydrolase | H2O + (R)-S-Lactoylglutathione -> Reduced glutathione + H+ + D-Lactate | cytosol | 3.1.2.6 | WP_022835790.1 or WP_022836818.1 | -

Genes: WP_022835571.1, WP_022835790.1, WP_022836818.1, WP_022834425.1, WP_028566907.1

Subsystem: Methylglyoxal Metabolism